# Phytohormone action > brassinosteroid > perception and signal transduction > receptor complex > receptor protein kinase (BRI/BRL)

Organism: Oryza sativa Japonica Group
Source: MapMan bin assignment (MapMan store resource 541)

Genes assigned to this bin (4):
LOC4324691, LOC4346640, LOC4347982, LOC9272003

Identifier: 11.3.2.1.1
Parent bin: Phytohormone action > brassinosteroid > perception and signal transduction > receptor complex
